Pathway: Glycosphingolipid biosynthesis - lacto and neolacto series - Aphelocoma coerulescens (scrub jay)
KEGG pathway acoe00601
Organism: Aphelocoma coerulescens (scrub jay) (Eukaryotes > Animals > Birds > Passeriformes)
Projected from a reference pathway through KEGG orthologs, so not all of it need apply to this organism.
Only part of this genome's gene assignments is listed here.
Class: Metabolism > Glycan biosynthesis and metabolism

## Glycosphingolipid biosynthesis, lacto-series, LacCer => Lc4Cer (module M00070, complete in this genome)
(1) Lactosylceramide => Lc3Cer. UDP-N-acetyl-D-glucosamine + Lactosylceramide <=> UDP + Lc3Cer (R05971, EC 2.4.1.206). Catalysed by beta-1,3-N-acetylglucosaminyltransferase 5: B3GNT5 (138114545).
(2) Lc3Cer => Lc4Cer. UDP-D-galactose + Lc3Cer <=> UDP + Lc4Cer (R06006, EC 2.4.1.86). Catalysed by beta-1,3-galactosyltransferase 5: B3GALT5 (138109934); beta-1,3-galactosyltransferase 1: B3GALT1 (138113010); beta-1,3-galactosyltransferase 2: 138100256, 138113729, B3GALT2 (138114221).

## Further reactions
- Lc3Cer => Paragloboside. UDP-D-galactose + Lc3Cer <=> UDP + Paragloboside (R05977, EC 2.4.1.275, 2.4.1.-). Catalysed by beta-1,4-galactosyltransferase 1: B4GALT1 (138103327); beta-1,4-galactosyltransferase 2: B4GALT2 (138114084); beta-1,4-galactosyltransferase 3: B4GALT3 (138098529), 138112998; beta-1,4-galactosyltransferase 4: B4GALT4 (138113000).
- Lc4Cer => 3'-isoLM1. CMP-N-acetylneuraminate + Lc4Cer <=> CMP + 3'-isoLM1 (R06153, EC 2.4.3.6). Catalysed by N-acetyllactosaminide alpha-2,3-sialyltransferase (sialyltransferase 6): ST3GAL3 (138114079); beta-galactoside alpha-2,3-sialyltransferase (sialyltransferase 4C): ST3GAL4 (138098238).
- 3'-isoLM1 => Fuc-3'-isoLM1. GDP-L-fucose + 3'-isoLM1 <=> GDP + Fuc-3'-isoLM1 (R06165, EC 2.4.1.65). Catalysed by galactoside 3(4)-fucosyltransferase 3: 138099765.
- Lc4Cer => Fuc-Lc4Cer. GDP-L-fucose + Lc4Cer <=> GDP + Fuc-Lc4Cer (R06155, EC 2.4.1.65). Catalysed by galactoside 3(4)-fucosyltransferase 3: 138099765.
- IV2Fuc-Lc4Cer => IV2Fuc,III4Fuc-Lc4Cer. GDP-L-fucose + IV2Fuc-Lc4Cer <=> GDP + IV2Fuc,III4Fuc-Lc4Cer (R06163, EC 2.4.1.65). Catalysed by galactoside 3(4)-fucosyltransferase 3: 138099765.
- IV2Fuc-Lc4Cer => Type IA glycolipid. UDP-N-acetyl-D-galactosamine + IV2Fuc-Lc4Cer <=> UDP + Type IA glycolipid (R06167, EC 2.4.1.40). Catalysed by histo-blood group ABO system transferase: 138099151.
- Type IA glycolipid => ALeb glycolipid. GDP-L-fucose + Type IA glycolipid <=> GDP + ALeb glycolipid (R06162, EC 2.4.1.65). Catalysed by galactoside 3(4)-fucosyltransferase 3: 138099765.
- IV2Fuc-Lc4Cer => Type IB glycolipid. UDP-D-galactose + IV2Fuc-Lc4Cer <=> UDP + Type IB glycolipid (R06168, EC 2.4.1.37). Catalysed by histo-blood group ABO system transferase: 138099151.
- Type IB glycolipid => BLeb glycolipid. GDP-L-fucose + Type IB glycolipid <=> GDP + BLeb glycolipid (R06164, EC 2.4.1.65). Catalysed by galactoside 3(4)-fucosyltransferase 3: 138099765.
- Paragloboside => nLc5Cer. UDP-N-acetyl-D-glucosamine + Paragloboside <=> UDP + nLc5Cer (R05975, EC 2.4.1.149). Catalysed by N-acetyllactosaminide beta-1,3-N-acetylglucosaminyltransferase: B3GNT2 (138107643).
- nLc5Cer => nLc6Cer. UDP-D-galactose + nLc5Cer <=> UDP + nLc6Cer (R06033, EC 2.4.1.-). Catalysed by beta-1,4-galactosyltransferase 1: B4GALT1; beta-1,4-galactosyltransferase 3: B4GALT3, 138112998; beta-1,4-galactosyltransferase 4: B4GALT4.
- nLc6Cer => nLc7Cer. UDP-N-acetyl-D-glucosamine + nLc6Cer <=> UDP + nLc7Cer (R05974, EC 2.4.1.149). Catalysed by N-acetyllactosaminide beta-1,3-N-acetylglucosaminyltransferase: B3GNT2.
- VI2Fuc-nLc6 => (Gal)3 (Glc)1 (GlcNAc)2 (LFuc)2 (Cer)1. GDP-L-fucose + VI2Fuc-nLc6 <=> GDP + G00081 (R06076, EC 2.4.1.152, 2.4.1.65). Catalysed by galactoside 3(4)-fucosyltransferase 3: 138099765; 4-galactosyl-N-acetylglucosaminide 3-alpha-L-fucosyltransferase: FUT9 (138107337).
- (Gal)3 (Glc)1 (GlcNAc)2 (LFuc)2 (Cer)1 => Trifucosyl Lewis y. GDP-L-fucose + G00081 <=> GDP + Trifucosyl Lewis y (R06227, EC 2.4.1.152, 2.4.1.65). Catalysed by galactoside 3(4)-fucosyltransferase 3: 138099765; 4-galactosyl-N-acetylglucosaminide 3-alpha-L-fucosyltransferase: FUT9.
- VI2Fuc-nLc6 => (Gal)4 (Glc)1 (GlcNAc)2 (LFuc)1 (Cer)1. UDP-D-galactose + VI2Fuc-nLc6 <=> UDP + G00083 (R06190, EC 2.4.1.37). Catalysed by histo-blood group ABO system transferase: 138099151.
- VI2Fuc-nLc6 => (Gal)3 (GalNAc)1 (Glc)1 (GlcNAc)2 (LFuc)1 (Cer)1. UDP-N-acetyl-D-galactosamine + VI2Fuc-nLc6 <=> UDP + G00072 (R06193, EC 2.4.1.40). Catalysed by histo-blood group ABO system transferase: 138099151.
- nLc6Cer => VI3NeuAc-nLc6Cer. CMP-N-acetylneuraminate + nLc6Cer <=> CMP + VI3NeuAc-nLc6Cer (R06037, EC 2.4.3.6). Catalysed by N-acetyllactosaminide alpha-2,3-sialyltransferase (sialyltransferase 10): ST3GAL6 (138112406).
- nLc6Cer => V3Fuc-nLc6Cer. GDP-L-fucose + nLc6Cer <=> GDP + V3Fuc-nLc6Cer (R06038, EC 2.4.1.152, 2.4.1.65). Catalysed by galactoside 3(4)-fucosyltransferase 3: 138099765; 4-galactosyl-N-acetylglucosaminide 3-alpha-L-fucosyltransferase: FUT9.
- V3Fuc-nLc6Cer => V3Fuc,III3Fuc-nLc6Cer. GDP-L-fucose + V3Fuc-nLc6Cer <=> GDP + V3Fuc,III3Fuc-nLc6Cer (R06221, EC 2.4.1.152, 2.4.1.65). Catalysed by galactoside 3(4)-fucosyltransferase 3: 138099765; 4-galactosyl-N-acetylglucosaminide 3-alpha-L-fucosyltransferase: FUT9.
- nLc6Cer => (Gal)3 (Glc)1 (GlcNAc)3 (Cer)1. UDP-N-acetyl-D-glucosamine + nLc6Cer <=> UDP + G00077 (R06189, EC 2.4.1.150). Catalysed by N-acetyllactosaminide beta-1,6-N-acetylglucosaminyltransferase: GCNT2 (138105186).
- nLc6Cer => III3Fuc-nLc6Cer. GDP-L-fucose + nLc6Cer <=> GDP + III3Fuc-nLc6Cer (R06230, EC 2.4.1.152, 2.4.1.65). Catalysed by galactoside 3(4)-fucosyltransferase 3: 138099765; 4-galactosyl-N-acetylglucosaminide 3-alpha-L-fucosyltransferase: FUT9.
- Type II B antigen => III3,IV2Fuca,IV3Gala-nLc4-Cer. Type II B antigen + GDP-L-fucose <=> III3,IV2Fuca,IV3Gala-nLc4-Cer + GDP (R13174, EC 2.4.1.65). Catalysed by galactoside 3(4)-fucosyltransferase 3: 138099765.
- IV2Fuc-nLc4Cer => Type II B antigen. UDP-D-galactose + IV2Fuc-nLc4Cer <=> UDP + Type II B antigen (R06029, EC 2.4.1.37). Catalysed by histo-blood group ABO system transferase: 138099151.
- IV2Fuc-nLc4Cer => III3,IV2Fuc-nLc4Cer. GDP-L-fucose + IV2Fuc-nLc4Cer <=> GDP + III3,IV2Fuc-nLc4Cer (R06095, EC 2.4.1.152, 2.4.1.65). Catalysed by galactoside 3(4)-fucosyltransferase 3: 138099765; 4-galactosyl-N-acetylglucosaminide 3-alpha-L-fucosyltransferase: FUT9.
- IV2Fuc-nLc4Cer => Type II A antigen. UDP-N-acetyl-D-galactosamine + IV2Fuc-nLc4Cer <=> UDP + Type II A antigen (R06187, EC 2.4.1.40). Catalysed by histo-blood group ABO system transferase: 138099151.
- Type II A antigen => III3,IV2Fuca,IV3GalNAca-nLc4-Cer. Type II A antigen + GDP-L-fucose <=> III3,IV2Fuca,IV3GalNAca-nLc4-Cer + GDP (R13173, EC 2.4.1.65). Catalysed by galactoside 3(4)-fucosyltransferase 3: 138099765.
- Paragloboside => III3Fuc-nLc4Cer. GDP-L-fucose + Paragloboside <=> GDP + III3Fuc-nLc4Cer (R06025, EC 2.4.1.152, 2.4.1.65). Catalysed by galactoside 3(4)-fucosyltransferase 3: 138099765; 4-galactosyl-N-acetylglucosaminide 3-alpha-L-fucosyltransferase: FUT9.
- Paragloboside => Sialyl-3-paragloboside. CMP-N-acetylneuraminate + Paragloboside <=> CMP + Sialyl-3-paragloboside (R06026, EC 2.4.3.6). Catalysed by N-acetyllactosaminide alpha-2,3-sialyltransferase (sialyltransferase 10): ST3GAL6.
- Sialyl-3-paragloboside => 3',8'-LD1. CMP-N-acetylneuraminate + Sialyl-3-paragloboside <=> CMP + 3',8'-LD1 (R06032, EC 2.4.3.8). Catalysed by alpha-N-acetylneuraminate alpha-2,8-sialyltransferase (sialyltransferase 8A): ST8SIA1 (138104338).
- Sialyl-3-paragloboside => IV3NeuAc,III3Fuc-nLc4Cer. GDP-L-fucose + Sialyl-3-paragloboside <=> GDP + IV3NeuAc,III3Fuc-nLc4Cer (R06075, EC 2.4.1.65, 2.4.1.-). Catalysed by galactoside 3(4)-fucosyltransferase 3: 138099765; galactoside alpha-1,3-fucosyltransferase 7: FUT7 (138119825).
- Paragloboside => IV4Gala-nLc4-Cer. UDP-D-galactose + Paragloboside <=> UDP + IV4Gala-nLc4-Cer (R11375, EC 2.4.1.228). Catalysed by lactosylceramide 4-alpha-galactosyltransferase: 138104261, A4GALT (138104262).
- Paragloboside => PX2. UDP-N-acetyl-D-galactosamine + Paragloboside <=> UDP + PX2 (R11378, EC 2.4.1.79). Catalysed by galactosylgalactosylglucosylceramide beta-D-acetylgalactosaminyltransferase: B3GALNT1 (138114460).
- Type IIIH glycolipid => Type IIIA glycolipid. UDP-N-acetyl-D-galactosamine + Type IIIH glycolipid <=> UDP + Type IIIA glycolipid (R06197, EC 2.4.1.40). Catalysed by histo-blood group ABO system transferase: 138099151.
- nLc8Cer => (Gal)4 (Glc)1 (GlcNAc)3 (LFuc)1 (Cer)1. GDP-L-fucose + nLc8Cer <=> GDP + G00084 (R06039, EC 2.4.1.152, 2.4.1.65). Catalysed by galactoside 3(4)-fucosyltransferase 3: 138099765; 4-galactosyl-N-acetylglucosaminide 3-alpha-L-fucosyltransferase: FUT9.
- (Gal)4 (Glc)1 (GlcNAc)3 (LFuc)1 (Cer)1 => (Gal)4 (Glc)1 (GlcNAc)3 (LFuc)2 (Cer)1. GDP-L-fucose + G00084 <=> GDP + G00085 (R06222, EC 2.4.1.152, 2.4.1.65). Catalysed by galactoside 3(4)-fucosyltransferase 3: 138099765; 4-galactosyl-N-acetylglucosaminide 3-alpha-L-fucosyltransferase: FUT9.
- (Gal)4 (Glc)1 (GlcNAc)3 (LFuc)2 (Cer)1 => (Gal)4 (Glc)1 (GlcNAc)3 (LFuc)3 (Cer)1. GDP-L-fucose + G00085 <=> GDP + G00086 (R06224, EC 2.4.1.152, 2.4.1.65). Catalysed by galactoside 3(4)-fucosyltransferase 3: 138099765; 4-galactosyl-N-acetylglucosaminide 3-alpha-L-fucosyltransferase: FUT9.
- (Gal)4 (GalNAc)1 (Glc)1 (GlcNAc)2 (LFuc)2 (Cer)1 => Type IIIAb. UDP-N-acetyl-D-galactosamine + G00074 <=> UDP + Type IIIAb (R06191, EC 2.4.1.40). Catalysed by histo-blood group ABO system transferase: 138099151.

## Modules complete in this genome
- Glycosphingolipid biosynthesis, lacto-series, LacCer => Lc4Cer (M00070)
- Glycosphingolipid biosynthesis, neolacto-series, LacCer => nLc4Cer (M00071)
